Organism: Drosophila melanogaster

Ligands in cell-cell communication lists:
Galphai (G protein alpha i subunit): listed by FlyPhoneDB2; other; moderate rank; prediction
Galphas (G protein alpha s subunit): listed by FlyPhoneDB2; other; moderate rank; prediction
NetB (Netrin-B): listed by FlyPhoneDB2; other; moderate rank; prediction

Receptor: AdoR